PlantSEED subsystem: Cardiolipin biosynthesis

Organism: Physcomitrium patens. PlantSEED functional roles with their genes and reactions; genes were assigned by protein similarity to curated Arabidopsis enzymes.

CDP-diacylglycerol--glycerol-3-phosphate 3-phosphatidyltransferase (EC 2.7.8.5)
  genes: Phpat.007G070700.1, Phpat.011G035300.1, Phpat.011G035400.1
  Glycerol-3-phosphate + CDP-1,2-dipalmitoylglycerol <=> CMP + H+ + 1,2-dipalmitoyl-phosphatidylglycerol-phosphate
  Glycerol-3-phosphate + CDP-1-18:1(9Z)-2-16:0-glycerol <=> CMP + H+ + phosphatidylglycerophosphate (1-18:1(9Z), 2-16:1)
Cardiolipin synthetase (EC 2.7.8.-)
  genes: Phpat.012G052300.1
  CDPDIACYLGLYCEROL + L-1-PHOSPHATIDYL-GLYCEROL <=> CMP + H+ + CARDIOLIPIN

Class: Lipids

MetaCyc pathways covered: cardiolipin biosynthesis II